Glycolysis in senescence
Pan troglodytes pathway, WikiPathways WP5049
This pathway was inferred from Homo sapiens pathway WP5049.gpml (WP5049_r141824) with a 91.0% conversion rate.
Classified as: cellular senescence pathway; glycolysis pathway; classic metabolic pathway

Glycolysis appears to be upregulated in most senescent phenotypes. This is hypothesized to match with the increased need for proteins and lipids needed for senescence-associated events such as extracellular secretions (SASP) and cell enlargement (Wiley & Campisi, 2016). It is also supposed to cause an increase in NF-κB signalling and cause inflammatory cascades associated with senescence. Glycolysis is also responsible for increased lactate production by producing pyruvate, along with several other mechanisms including upregulated lactate dehydrogenase (LDHA), pyruvate kinase (PKM), serinolysis and glutaminolysis. Pyruvate kinase (PKM) is responsible for the last conversion step of glycolysis, producing pyruvate. The enzyme is upregulated in replicative senescence and leads to increased TCA activity and oxygen consumption rate (Sabbatinelli et al., 2019). Findings were similar in another study on oncogene-induced senescence (OIS) (Dörr et al., 2013). PKM is also thought to increase lactate production indirectly (Zwerschke et al., 2003). In parallel, lactate dehydrogenase (LDHA) is also upregulated, which leads to this increase in lactate levels in senescent cells. Senescence induced by oncogenes also has an impact on serinolysis and glutaminolysis. These are processes in which serine and glutamine are consumed to produce energy. They usually take place in tumour cells as an alternative source of energy, and produce lactate (among others) as a by-product. It has been found that both processes are increased in OIS, and lead to increases in lactate levels (Mazurek et al., 2001). Such increased levels of lactate lead to several events associated with senescence, such as tumorigenesis, wound healing and evasion from immune responses (Nacarelli & Sell, 2017). 

The upregulation of several glycolytic enzymes seems to mediate increased glycolysis in various types of induced senescence. Depending on the stimulus, various proteins and genes influence glycolytic rates. For example, in irradiation-induced senescence, this effect seems to be mediated by AMPK activation and NF-kB signalling (Nacarelli & Sell, 2017). Similarly, in OIS, the retinoblastoma protein appears to upregulate glycolytic genes (Nacarelli & Sell, 2017). The very important p53 is known to be a central mediator of senescence, due to its role in cell cycle regulation. It has been found to negatively affect glycolysis (Gu et al., 2018). However it also has an indirect positive effect on it, by activating G6PDH in stressed cells (Jiang et al., 2011). TP53 is therefore thought to have a regulatory role on glycolysis and is interesting in the context of senescence.

While most glycolytic enzymes are upregulated (Zwerschke et al., 2003), GAPDH seems to decrease. This may partially be explained by the sensitivity of the enzyme to oxidative stress.

Interactions (the order is not curated; it follows the arrows of the diagram):
1. (ENO1, ALDOC, HK1, PGM, PGK1, PKM) stimulates [Glycolysis]
2. [Glycolysis] stimulates [TCA cycle]
3. [Glycolysis] stimulates [NF-kB signaling]
4. [Glycolysis] stimulates Pyruvate (stimulated by PKM)
5. [Glycolysis] stimulates (Lipids, Proteins) (Increased glycolysis is needed to match the demand for lipids and proteins due to the senescent phenotype)
6. [NF-kB signaling] stimulates [Glycolysis]
7. [NF-kB signaling] stimulates Inflammatory signaling cascade
8. Pyruvate stimulates Lactate (catalysed by LDHA)
9. Lactate stimulates Acidification of cellular environment
10. Acidification of cellular environment stimulates Wound healing; Tumorigenesis; Evading immune response (PMID 27591812)
11. (Lipids, Proteins) stimulates [Senescence-associated secretory phenotype (SASP)] (PMID 27304503)
12. [Oncogene induced senescence] stimulates PKM (Findings similar to those of replicative senescence were seen with OIS regarding PKM, OCR and TCA activation; PMID 23945590)
13. [Oncogene induced senescence] stimulates RB1 (PMID 27591812)
14. PKM stimulates Oxygen consumption rate
15. PKM stimulates [TCA cycle]
16. PKM stimulates Lactate (PMID 12943534)
17. RB1 stimulates [Glycolysis]
18. [Oxidative stress] -| GAPDH (GAPDH is sensitive to oxidative stress, and that may explain why this glycolytic enzyme is downregulated instead of upregulated)
19. GAPDH stimulates [Glycolysis]
20. Replicative senescence stimulates PKM (In replicative senescence, PKM1 and PKM2 were upregulated; PMID 31920721)
21. Irradiation stimulates PRKAA1 (PMID 27591812)
22. PRKAA1 stimulates [NF-kB signaling]
23. TP53 -| [Glycolysis] (PMID 29362483)
24. TP53 stimulates G6PD (stimulated by Stress; PMID 21336310)
25. G6PD stimulates [Glycolysis]
26. (Glutamine, Serine) => Lactate (stimulated by [Oncogene induced senescence]; PMID 11687968)

Genes and proteins (11): ENO1, ALDOC, RB1, HK1, G6PD, LDHA, PRKAA1, PGK1, TP53, GAPDH, PKM

Metabolites: Lactate, Pyruvate, Glutamine, PGM, Lipids, Serine, Proteins

Linked pathways: Oxidative stress; Oncogene induced senescence; TCA cycle; Senescence-associated secretory phenotype (SASP); NF-kB signaling; Glycolysis
Diagram labels: Cell enlargement
References:
- Sabbatinelli J et al. (2019) Where Metabolism Meets Senescence: Focus on Endothelial Cells. Front Physiol. PMID 31920721
- Dörr JR et al. (2013) Synthetic lethal metabolic targeting of cellular senescence in cancer therapy. Nature. PMID 23945590
- Wiley CD et al. (2016) From Ancient Pathways to Aging Cells-Connecting Metabolism and Cellular Senescence. Cell Metab. PMID 27304503
- Gu J et al. (2018) Inhibition of p53 prevents diabetic cardiomyopathy by preventing early-stage apoptosis and cell senescence, reduced glycolysis, and impaired angiogenesis. Cell Death Dis. PMID 29362483
- Birgit Veldman (2020) Metabolic hallmarks of cellular senescence: highlighting the role of intracellular pathways in various senescent phenotypes Unpublished. NA NA
- Mazurek S et al. (2001) Metabolic cooperation between different oncogenes during cell transformation: interaction between activated ras and HPV-16 E7. Oncogene. PMID 11687968
- Zwerschke W et al. (2003) Metabolic analysis of senescent human fibroblasts reveals a role for AMP in cellular senescence. Biochem J. PMID 12943534
- Nacarelli T et al. (2017) Targeting metabolism in cellular senescence, a role for intervention https://doi.org/10.1016/j.mce.2016.08.049. PMID 27591812
- Jiang P et al. (2011) p53 regulates biosynthesis through direct inactivation of glucose-6-phosphate dehydrogenase. Nat Cell Biol. PMID 21336310